Organism: Elaeis guineensis
Source: MapMan bin assignment (PLAZA 5.0)

Male germ division (6):
p5.00_sc00312_p0004, p5.00_sc00338_p0005, p5.00_sc00372_p0003, p5.00_sc00008_p0117, p5.00_sc00009_p0220, p5.00_sc00529_p0002

Gamete fusion (8):
p5.00_sc00012_p0150, p5.00_sc00019_p0127, p5.00_sc00019_p0128, p5.00_sc00036_p0003, p5.00_sc00053_p0013, p5.00_sc00053_p0014, p5.00_sc00062_p0030, p5.00_sc00149_p0011

Central fertilization (1):
p5.00_sc00110_p0011

Embryogenesis (6):
p5.00_sc00008_p0211 p5.00_sc00055_p0070 p5.00_sc00100_p0049 p5.00_sc00170_p0050 p5.00_sc00198_p0031 p5.00_sc01547_p0001

MapMan bin: Cell cycle organisation > germline development
Identifier: 13.7
Parent bin: Cell cycle organisation
Child terms with annotated genes: Cell cycle organisation > germline development > male germ cell division (6); Cell cycle organisation > germline development > gamete fusion (8); Cell cycle organisation > germline development > central cell fertilization (1); Cell cycle organisation > germline development > embryogenesis (6)
